# Ascorbate and aldarate metabolism - Mesobacillus jeotgali
KEGG pathway mjo00053
Organism: Mesobacillus jeotgali (Prokaryotes > Bacteria > Bacilli > Mesobacillus)
The steps and any description are KEGG's general ones. This genome's genes are matched to them by orthology.
Class: Metabolism > Carbohydrate metabolism

UDP-GlcA/GalA biosynthesis, UDP-Glc => UDP-GlcA => UDP-GalA (module M00999, complete in this genome)
1. UDP-glucose => UDP-glucuronate. UDP-glucose + H2O + 2 NAD+ <=> UDP-glucuronate + 2 NADH + 2 H+ (R00286, EC 1.1.1.22). Catalysed by UDPglucose 6-dehydrogenase: FOF60_19795, FOF60_22810, FOF60_23825.
2. UDP-glucuronate <=> UDP-D-galacturonate (R01385, EC 5.1.3.6). Catalysed by UDP-glucuronate 4-epimerase: FOF60_18340.

Further reactions
- D-Glucuronolactone <=> D-Glucarate. D-Glucuronolactone + NAD+ + 2 H2O <=> D-Glucarate + NADH + H+ (R02957, EC 1.2.1.3). Catalysed by aldehyde dehydrogenase (NAD+): FOF60_09370, FOF60_12590.
- 2,5-Dioxopentanoate <=> 2-Oxoglutarate. 2,5-Dioxopentanoate + NADP+ + H2O <=> 2-Oxoglutarate + NADPH + H+ (R00264, EC 1.2.1.3). Catalysed by aldehyde dehydrogenase (NAD+): FOF60_09370, FOF60_12590.

Modules complete in this genome
- UDP-GlcA/GalA biosynthesis, UDP-Glc => UDP-GlcA => UDP-GalA (M00999)
